Organism: Vigna radiata var. radiata. Proteins placed by automatic annotation (unreviewed entries).

Other members. Genes: LOC106758720 (A0A1S3TTV1), LOC106762162 (A0A1S3U5S7), LOC106764675 (A0A1S3UEM7), LOC106772041 (A0A1S3V5P6), LOC106772495 (A0A1S3V881), LOC106778404 (A0A1S3VUX1), LOC106758659 (A0A3Q0EV55)

Pathway: sucrose metabolism (glycan biosynthesis) in Vigna radiata var. radiata.
